# Bacterial secretion system - Marinithermus hydrothermalis
KEGG pathway mhd03070
Organism: Marinithermus hydrothermalis (Prokaryotes > Bacteria > Deinococcota > Marinithermus)
The steps and any description are KEGG's general ones. This genome's genes are matched to them by orthology.
Class: Environmental Information Processing > Membrane transport

Genes
Marky_1045: outer membrane efflux protein [K12340]
Marky_0864: protein-export membrane protein SecD [K12257]
Marky_0440: preprotein translocase, SecE subunit [K03073]
Marky_1564: preprotein translocase, SecG subunit [K03075]
Marky_1706: preprotein translocase, SecY subunit [K03076]
Marky_1041: membrane protein insertase, YidC/Oxa1 family [K03217]
Marky_1457: Protein translocase subunit secA [K03070; EC 7.4.2.8]
Marky_0768: signal recognition particle-docking protein FtsY [K03110]
Marky_1523: signal recognition particle protein [K03106; EC 3.6.5.4]
Marky_0117: Sec-independent protein translocase protein tatA/E-like protein [K03116]
Marky_1085: Sec-independent protein translocase protein tatA/E-like protein [K03116]
Marky_0118: Sec-independent protein translocase, TatC subunit [K03118]
Marky_0151: general secretion pathway protein I
